L-alanine degradation via dehydrogenase pathway in Desulfitobacterium dichloroeliminans LMG P-21439

Class: Amino-acid degradation. Proteins placed by automatic annotation (unreviewed entries).

Sub-pathway: NH(3) and pyruvate from L-alanine
Step 1 of 1: alanine dehydrogenase (EC 1.4.1.1). Genes: Desdi_3158 (L0F9S9)
  L-alanine + NAD(+) + H2O = pyruvate + NH4(+) + NADH + H(+) [RHEA:18405]
